Lanosterol biosynthesis in Monilinia laxa

Class: Terpene metabolism. Proteins placed by automatic annotation (unreviewed entries).

Sub-pathway: lanosterol from farnesyl diphosphate
Step 2 of 3: squalene monooxygenase (EC 1.14.14.17). Genes: EYC80_010880 (A0A5N6JPG0)
  squalene + reduced [NADPH--hemoprotein reductase] + O2 = (S)-2,3-epoxysqualene + oxidized [NADPH--hemoprotein reductase] + H2O + H(+) [RHEA:25282]
